# Cutin, suberine and wax biosynthesis - Cordyceps militaris
KEGG pathway cmt00073
Organism: Cordyceps militaris (Eukaryotes > Fungi > Ascomycetes > Sordariomycetes)
Genes are placed on KEGG's reference pathway by orthology. The organism may not use every step.
Class: Metabolism > Lipid metabolism

[Reactions]
* 18-Hydroxyoleate => 9,10-Epoxy-18-hydroxystearate. 18-Hydroxyoleate + Lipid hydroperoxide <=> 9,10-Epoxy-18-hydroxystearate + Alcohol (R09463, EC 1.11.2.3). Catalysed by peroxygenase: CCM_08295.
* (9Z)-Octadecenoic acid => 9,10-Epoxystearate. (9Z)-Octadecenoic acid + Lipid hydroperoxide <=> 9,10-Epoxystearate + Alcohol (R09462, EC 1.11.2.3). Catalysed by peroxygenase: CCM_08295.
